Gut microbiome atlas model msp_1662: Purine metabolism
Organism: unclassified Lachnospiraceae (metagenomic species pangenome msp_1662)
55 reactions.
The model file names no subsystems; reactions are grouped by the subsystem or pathway that their identifiers have in BiGG, VMH, KEGG or MetaCyc, so a group may be only a fragment of its pathway.

1. ATP phosphohydrolase (protein-secreting) (rxn00062), EC 3.6.1.3, 3.6.1.5, 3.6.1.8, 3.6.1.15, 3.6.3.1, 3.6.3.2, 3.6.3.3, 3.6.3.4, 3.6.3.5, 3.6.3.6, 3.6.3.7, 3.6.3.8, 3.6.3.9, 3.6.3.10, 3.6.3.11, 3.6.3.12, 3.6.3.14, 3.6.3.15, 3.6.3.16, 3.6.3.17, 3.6.3.18, 3.6.3.19, 3.6.3.20, 3.6.3.21, 3.6.3.22, 3.6.3.23, 3.6.3.24, 3.6.3.25, 3.6.3.26, 3.6.3.27, 3.6.3.28, 3.6.3.29, 3.6.3.30, 3.6.3.31, 3.6.3.32, 3.6.3.33, 3.6.3.34, 3.6.3.35, 3.6.3.36, 3.6.3.37, 3.6.3.38, 3.6.3.39, 3.6.3.40, 3.6.3.41, 3.6.3.42, 3.6.3.43, 3.6.3.44, 3.6.3.46, 3.6.3.47, 3.6.3.48, 3.6.3.49, 3.6.3.50, 3.6.3.51, 3.6.3.52, 3.6.3.53, 3.6.4.1, 3.6.4.2, 3.6.4.3, 3.6.4.4, 3.6.4.5, 3.6.4.6, 3.6.4.7, 3.6.4.8, 3.6.4.9, 3.6.4.10, 3.6.4.11, 3.6.1.-
   H2O + ATP -> ADP + Phosphate + H+  (cytosol)

2. ATP pyrophosphate-lyase (cyclizing) (rxn00065), EC 4.6.1.1
   ATP -> PPi + cAMP  (cytosol)

3. ATP:AMP phosphotransferase (rxn00097), EC 2.7.4.3
   ATP + AMP <-> 2 ADP  (cytosol)

4. ATP:carbamate phosphotransferase (rxn00114), EC 2.7.2.2
   ATP + CO2 + NH3 <-> ADP + H+ + Carbamoylphosphate  (cytosol)

5. AMP phosphoribohydrolase (rxn00131), EC 3.2.2.4
   H2O + AMP <-> ribose-5-phosphate + Adenine  (cytosol)

6. AMP:pyrophosphate phosphoribosyltransferase (rxn00139), EC 2.4.2.7, 2.4.2.8
   PRPP + Adenine -> PPi + AMP  (cytosol)

7. Adenine aminohydrolase (rxn00926), EC 3.5.4.2
   H2O + H+ + Adenine -> NH3 + HYXN  (cytosol)

8. IMP:pyrophosphate phosphoribosyltransferase (rxn00836), EC 2.4.2.8
   PRPP + HYXN -> PPi + IMP  (cytosol)

9. Inosine 5'-monophosphate phosphohydrolase (rxn00831), EC 3.1.3.5, 3.1.3.5
   H2O + IMP -> Phosphate + H+ + Inosine  (cytosol)

10. inosine:orthophosphate ribosyltransferase (rxn01358), EC 2.4.2.1, 2.4.2.15
   Phosphate + H+ + Inosine <-> HYXN + Ribose 1-phosphate  (cytosol)

11. Deoxyinosine:orthophosphate ribosyltransferase (rxn01985), EC 2.4.2.1, 2.4.2.4
   Phosphate + H+ + Deoxyinosine <-> HYXN + deoxyribose-1-phosphate  (cytosol)

12. Deoxyguanosine:orthophosphate ribosyltransferase (rxn01446), EC 2.4.2.1, 2.4.2.4
   Phosphate + H+ + Deoxyguanosine <-> Guanine + deoxyribose-1-phosphate  (cytosol)

13. GMP:pyrophosphate phosphoribosyltransferase (rxn00915), EC 2.4.2.7, 2.4.2.8, 2.4.2.22
   PRPP + Guanine -> PPi + GMP  (cytosol)

14. ATP:(d)GMP phosphotransferase (rxn00239), EC 2.7.4.8
   ATP + GMP <-> ADP + GDP  (cytosol)

15. Guanosine 5'-monophosphate phosphohydrolase (rxn00913), EC 3.1.3.5, 3.1.3.5
   H2O + GMP -> Phosphate + H+ + Guanosine  (cytosol)

16. guanosine:orthophosphate ribosyltransferase (rxn01548), EC 2.4.2.1, 2.4.2.15
   Phosphate + H+ + Guanosine <-> Guanine + Ribose 1-phosphate  (cytosol)

17. Adenosine:orthophosphate ribosyltransferase (rxn01138), EC 2.4.2.1
   Phosphate + H+ + Adenosine <-> Adenine + Ribose 1-phosphate  (cytosol)

18. Deoxyadenosine:orthophosphate ribosyltransferase (rxn01859), EC 2.4.2.1, 2.4.2.4
   Phosphate + H+ + Deoxyadenosine <-> Adenine + deoxyribose-1-phosphate  (cytosol)

19. Xanthosine:orthophosphate ribosyltransferase (rxn01649), EC 2.4.2.1
   Phosphate + H+ + Xanthosine <-> XAN + Ribose 1-phosphate  (cytosol)

20. XMP:pyrophosphate phosphoribosyltransferase (rxn01544), EC 2.4.2.22, 2.4.2.8
   PRPP + XAN -> PPi + XMP  (cytosol)

21. IMP:NAD+ oxidoreductase (rxn00834), EC 1.1.1.205
   H2O + NAD + IMP <-> NADH + H+ + XMP  (cytosol)

22. Xanthosine-5'-phosphate:L-glutamine amido-ligase (AMP-forming) (rxn00917), EC 6.3.5.2
   H2O + ATP + L-Glutamine + XMP -> PPi + AMP + L-Glutamate + H+ + GMP  (cytosol)

23. Xanthosine 5'-phosphate phosphohydrolase (rxn01961), EC 3.1.3.5, 3.1.3.5
   H2O + XMP -> Phosphate + H+ + Xanthosine  (cytosol)

24. IMP 1,2-hydrolase (decyclizing) (rxn00832), EC 3.5.4.10
   H2O + IMP <-> FAICAR  (cytosol)

25. IMP:L-aspartate ligase (GDP-forming) (rxn00838), EC 6.3.4.4
   GTP + L-Aspartate + IMP <-> Phosphate + GDP + 2 H+ + Adenylosuccinate  (cytosol)

26. N6-(1,2-Dicarboxyethyl)AMP AMP-lyase (rxn00800), EC 4.3.2.2
   Adenylosuccinate <-> AMP + Fumarate  (cytosol)

27. 1-(5'-Phosphoribosyl)-5-amino-4-(N-succinocarboxamide)-imidazole (rxn03136), EC 4.3.2.2
   SAICAR <-> Fumarate + AICAR  (cytosol)

28. 10-Formyltetrahydrofolate:5'-phosphoribosyl-5-amino-4- (rxn03137), EC 2.1.2.3
   10-Formyltetrahydrofolate + AICAR -> Tetrahydrofolate + FAICAR  (cytosol)

29. Adenosine 5'-monophosphate phosphohydrolase (rxn00132), EC 3.1.3.5, 3.1.3.5
   H2O + AMP -> Phosphate + H+ + Adenosine  (cytosol)

30. P1,P4-Bis(5'-adenosyl) tetraphosphate nucleotidohydrolase (rxn00133), EC 3.6.1.17
   H2O + AppppA -> ATP + AMP  (cytosol)

31. Guanosine 5'-triphosphate pyrophosphohydrolase (rxn00301), EC 3.6.1.8, 3.6.1.19
   H2O + GTP -> PPi + GMP  (cytosol)

32. ATP:GTP 3'-pyrophosphotransferase (rxn00303), EC 2.7.6.5
   ATP + GTP -> AMP + Guanosine 5'-triphosphate,3'-diphosphate  (cytosol)

33. GTP:pyruvate O2-phosphotransferase (rxn00304), EC 2.7.1.40
   GDP + Phosphoenolpyruvate -> Pyruvate + GTP  (cytosol)

34. GTP pyrophosphate-lyase (cyclizing) (rxn00307), EC 4.6.1.1, 4.6.1.2
   GTP -> PPi + cGMP  (cytosol)

35. Inosine 5'-triphosphate pyrophosphohydrolase (rxn00514), EC 3.6.1.8, 3.6.1.19
   H2O + ITP -> PPi + IMP  (cytosol)

36. (-)-Ureidoglycolate urea-lyase (rxn00562), EC 4.3.2.3
   Ureidoglycolate -> Glyoxalate + Urea  (cytosol)

37. 5-Phosphoribosylamine:pyrophosphate phosphoribosyltransferase (rxn00790), EC 2.4.2.14
   H2O + L-Glutamine + PRPP -> PPi + L-Glutamate + 5-Phosphoribosylamine  (cytosol)

38. 5-Phospho-D-ribosylamine:glycine ligase (ADP-forming) (rxn02895), EC 6.3.4.13
   ATP + Glycine + 5-Phosphoribosylamine -> ADP + Phosphate + H+ + GAR  (cytosol)

39. 10-Formyltetrahydrofolate:5'-phosphoribosylglycinamide (rxn03004), EC 2.1.2.2
   10-Formyltetrahydrofolate + GAR -> H+ + Tetrahydrofolate + N-Formyl-GAR  (cytosol)

40. 5'-Phosphoribosylformylglycinamide:L-glutamine amido-ligase (rxn03084), EC 6.3.5.3
   H2O + ATP + L-Glutamine + N-Formyl-GAR -> ADP + Phosphate + L-Glutamate + H+ + 5'-Phosphoribosylformylglycinamidine  (cytosol)

41. 2-(Formamido)-N1-(5-phosphoribosyl)acetamidine cyclo-ligase (rxn02937), EC 6.3.3.1
   ATP + 5'-Phosphoribosylformylglycinamidine <-> ADP + Phosphate + H+ + AIR  (cytosol)

42. P1,P4-Bis(5'-nucleosyl)-tetraphosphate nucleotidohydrolase (rxn00918), EC 3.6.1.17
   H2O + GppppG -> GTP + GMP  (cytosol)

43. P1,P4-Bis(5'-nucleosyl)-tetraphosphate nucleotidohydrolase (rxn02020), EC 3.6.1.17
   H2O + XppppX -> XMP + XTP  (cytosol)

44. XTP pyrophosphohydrolase (rxn01962), EC 3.6.1.19
   H2O + XTP -> PPi + XMP  (cytosol)

45. 2'-Deoxyinosine-5'-triphosphate pyrophosphohydrolase (rxn02518), EC 3.6.1.19
   H2O + dITP -> PPi + dIMP  (cytosol)

46. 1-(5'-Phosphoribosyl)-5-amino-4-imidazolecarboxamide:pyrophosphate (rxn03039), EC 2.4.2.7
   PRPP + 5-Amino-4-imidazolecarboxyamide -> PPi + AICAR  (cytosol)

47. 1-(5-Phosphoribosyl)-5-amino-4-carboxyimidazole:L-aspartate ligase (rxn03147), EC 6.3.2.6
   ATP + L-Aspartate + 5'-Phosphoribosyl-4-carboxy-5-aminoimidazole -> ADP + Phosphate + 2 H+ + SAICAR  (cytosol)

48. 5-carboxyamino-1-(5-phospho-D-ribosyl)imidazole carboxymutase (rxn05115), EC 5.4.99.18
   5'-Phosphoribosyl-4-carboxy-5-aminoimidazole -> H+ + 5-phosphoribosyl-5-carboxyaminoimidazole  (cytosol)

49. Ribonucleotide reductase: GDP (rxn05233), EC 1.17.4.1
   GDP + trdrd -> H2O + dGDP + trdox  (cytosol)

50. dATP:pyruvate O2-phosphotransferase (rxn01354), EC 2.7.1.40
   Phosphoenolpyruvate + dGDP -> Pyruvate + dGTP  (cytosol)

51. 2'-Deoxyguanosine 5'-triphosphate pyrophosphohydrolase (rxn01351), EC 3.6.1.19
   H2O + dGTP -> PPi + dGMP  (cytosol)

52. 2'-Deoxyguanosine 5'-monophosphate phosphohydrolase (rxn01445), EC 3.1.3.5, 3.1.3.5
   H2O + dGMP -> Phosphate + H+ + Deoxyguanosine  (cytosol)

53. dGTP triphosphohydrolase (rxn01352), EC 3.1.5.1
   H+ + Deoxyguanosine + Triphosphate -> H2O + dGTP  (cytosol)

54. ATP:(d)GMP phosphotransferase (rxn01509), EC 2.7.4.12, 2.7.4.8
   ATP + dGMP <-> ADP + dGDP  (cytosol)

55. Ribonucleotide reductase: GTP (rxn05234), EC 1.17.4.2
   GTP + trdrd -> H2O + dGTP + trdox  (cytosol)